# Sulfoquinovose metabolism - Citrobacter youngae
KEGG pathway cyo00566
Organism: Citrobacter youngae (Prokaryotes > Bacteria > Enterobacteria > Citrobacter)
Genes are placed on KEGG's reference pathway by orthology. The organism may not use every step.

Sulfoquinovose degradation, sulfoglycolytic Embden-Meyerhof pathway, beta-sulfoquinovose => (S)-DHPS (module M01049, partly present):
1. 6-Sulfo-beta-D-quinovose => 6-Deoxy-6-sulfo-D-fructose. Reaction R10765. No gene is listed for this step.
2. 6-Deoxy-6-sulfo-D-fructose => 6-Deoxy-6-sulfo-D-fructose 1-phosphate. ATP + 6-Deoxy-6-sulfo-D-fructose <=> ADP + 6-Deoxy-6-sulfo-D-fructose 1-phosphate (R10970, EC 2.7.1.184). Catalysed by sulfofructose kinase: CD187_23370.
3. 6-Deoxy-6-sulfo-D-fructose 1-phosphate => (2S)-3-Sulfolactaldehyde. 6-Deoxy-6-sulfo-D-fructose 1-phosphate <=> Glycerone phosphate + (2S)-3-Sulfolactaldehyde (R10760, EC 4.1.2.57). Catalysed by sulfofructosephosphate aldolase: CD187_23360.
4. (2S)-3-Sulfolactaldehyde => (2S)-2,3-Dihydroxypropane-1-sulfonate. (2S)-2,3-Dihydroxypropane-1-sulfonate + NAD+ <=> (2S)-3-Sulfolactaldehyde + NADH + H+ (R10719, EC 1.1.1.373). Catalysed by 4-hydroxybutyrate dehydrogenase / sulfolactaldehyde 3-reductase: CD187_23365.

Further reactions:
(2R)-3-Sulfolactate <=> 3-Sulfopyruvate. (2R)-3-Sulfolactate + NAD+ <=> 3-Sulfopyruvate + NADH + H+ (R07136, EC 1.1.1.37). Catalysed by malate dehydrogenase: CD187_02395.
